Organism: Herbaspirillum seropedicae SmR1. Proteins placed by automatic annotation (unreviewed entries).

Sub-pathway: iminoaspartate from L-aspartate (dehydrogenase route)
Step 1 of 1: aspartate dehydrogenase (EC 1.4.1.21). Genes: nadX (Hsero_4681, D8IY25)
  L-aspartate + NADP(+) + H2O = oxaloacetate + NH4(+) + NADPH + H(+) [RHEA:11784]
  L-aspartate + NAD(+) + H2O = oxaloacetate + NH4(+) + NADH + H(+) [RHEA:11788]

Sub-pathway: iminoaspartate from L-aspartate (oxidase route)
Step 1 of 1: L-aspartate oxidase (EC 1.4.3.16). Genes: nadB (Hsero_2220, D8IU57)
  L-aspartate + O2 = iminosuccinate + H2O2 [RHEA:25876]

Sub-pathway: nicotinate D-ribonucleotide from nicotinate
Step 1 of 1: nicotinate phosphoribosyltransferase (EC 6.3.4.21). Genes: pncB (Hsero_1629, D8IQN1), pncB (Hsero_4577, D8IX06)
  5-phospho-alpha-D-ribose 1-diphosphate + nicotinate + ATP + H2O = nicotinate beta-D-ribonucleotide + ADP + phosphate + diphosphate [RHEA:36163]

Sub-pathway: quinolinate from iminoaspartate
Step 1 of 1: quinolinate synthase (EC 2.5.1.72). Genes: nadA (Hsero_2216, D8IU53)
  iminosuccinate + dihydroxyacetone phosphate = quinolinate + phosphate + 2 H2O + H(+) [RHEA:25888]

Sub-pathway: nicotinate D-ribonucleotide from quinolinate
Step 1 of 1: nicotinate-nucleotide diphosphorylase (carboxylating) (EC 2.4.2.19). Genes: nadC (Hsero_2217, D8IU54)
  nicotinate beta-D-ribonucleotide + CO2 + diphosphate = quinolinate + 5-phospho-alpha-D-ribose 1-diphosphate + 2 H(+) [RHEA:12733]

Sub-pathway: deamido-NAD(+) from nicotinate D-ribonucleotide
Step 1 of 1: nicotinate-nucleotide adenylyltransferase (EC 2.7.7.18). Genes: nadD (Hsero_3560, D8IQC7)
  nicotinate beta-D-ribonucleotide + ATP + H(+) = deamido-NAD(+) + diphosphate [RHEA:22860]

Sub-pathway: NAD(+) from deamido-NAD(+) (L-Gln route)
Step 1 of 1: NAD(+) synthase (glutamine-hydrolyzing) (EC 6.3.5.1). Genes: nadE (Hsero_1894, D8IS59), nadE (Hsero_4576, D8IX05)
  deamido-NAD(+) + L-glutamine + ATP + H2O = L-glutamate + AMP + diphosphate + NAD(+) + H(+) [RHEA:24384]

Pathway: NAD(+) biosynthesis (cofactor biosynthesis) in Herbaspirillum seropedicae SmR1.
